Redox Metabolism in Salinispora tropica CNB 440
Subsystem of EMBL GEMs Salinispora tropica CNB 440, a genome-scale metabolic model of Salinispora tropica CNB 440. It holds 5 reactions and 6 genes.
The model file names no subsystems; reactions are grouped by the subsystem or pathway that their identifiers have in BiGG, VMH, KEGG or MetaCyc, so a group may be only a fragment of its pathway.

- Mycothiol (reduced) + Bimane -> 2 H+ + Bimane conjugated mycothiol (mtb) in the cytosol. BMNMSHS, no gene assigned.
- ATP + L-Cysteine + 1D-myo-inositol 2-deoxy-D-glucopyranoside -> AMP + 2 H+ + Diphosphate + Cys-1D-myo-inositol 2-deoxy-D-glucopyranoside in the cytosol. Cys-1D-myo-inositol 2-deoxy-D-glucopyranoside synthase, encoded by WP_018830095.1.
- Formyl-CoA + H2O -> Coenzyme A + Formate + H+ in the cytosol. Formyl coa hydrolase (EC 3.1.2.10), encoded by WP_012014370.1.
- Hydrogen peroxide + Methanol -> Formaldehyde + 2 H2O in the cytosol. Peroxidase (multiple substrates) (EC 1.11.1.7), encoded by WP_011905937.1.
- Formaldehyde + H2O + Nicotinamide adenine dinucleotide -> Formate + 2 H+ + Nicotinamide adenine dinucleotide - reduced in the cytosol. Aldehyde dehydrogenase  formaldehyde  NAD (EC 1.2.1.46), encoded by WP_011904106.1 or WP_011904738.1 or WP_012013825.1.